One subsystem of EMBL GEMs Oceanicella actignis CGMCC 1 10808, a genome-scale metabolic model of Oceanicella actignis CGMCC 1 10808: 7 reactions and 8 genes.
The model file names no subsystems; reactions are grouped by the subsystem or pathway that their identifiers have in BiGG, VMH, KEGG or MetaCyc, so a group may be only a fragment of its pathway.

reaction | equation | compartment | EC | gene rule | PMID
Glycerate kinase | ATP + (R)-Glycerate -> D-Glycerate 2-phosphate + ADP + H+ | cytosol | 2.7.1.31 | WP_072746257.1 | -
Phosphoglycerate dehydrogenase | 3-Phospho-D-glycerate + Nicotinamide adenine dinucleotide -> 3-Phosphohydroxypyruvate + H+ + Nicotinamide adenine dinucleotide - reduced | cytosol | 1.1.1.95 | WP_072748112.1 | -
Phosphoserine transaminase | 3-Phosphohydroxypyruvate + L-Glutamate -> 2-Oxoglutarate + O-Phospho-L-serine | cytosol | 2.6.1.52 | WP_072748111.1 | -
Phosphoserine phosphatase (L-serine) | H2O + O-Phospho-L-serine -> Phosphate + L-Serine | cytosol | 3.1.3.3 | WP_072746226.1 | -
Glycine hydroxymethyltransferase, reversible | L-Serine + 5,6,7,8-Tetrahydrofolate <-> Glycine + H2O + 5,10-Methylenetetrahydrofolate | cytosol | 2.1.2.1 | WP_072745959.1 | -
Glycine C-acetyltransferase | Acetyl-CoA + Glycine <-> L-2-Amino-3-oxobutanoate + Coenzyme A | cytosol | 2.3.1.37 | WP_072747159.1 | -
L-serine deaminase | L-Serine -> Ammonium + Pyruvate | cytosol | 4.3.1.19 | WP_072746268.1 or WP_072747493.1 | -

Subsystem: Glycine and Serine Metabolism